UDP-N-acetyl-alpha-D-glucosamine biosynthesis in Rynchops niger

Class: Nucleotide-sugar biosynthesis. Proteins placed by automatic annotation (unreviewed entries).

Sub-pathway: N-acetyl-alpha-D-glucosamine 1-phosphate from alpha-D-glucosamine 6-phosphate (route I)
Step 1 of 2: glucosamine-phosphate N-acetyltransferase (EC 2.3.1.4). Genes: Gnpnat1 (RYNNIG_R03971, A0A7L1KEX6)
  D-glucosamine 6-phosphate + acetyl-CoA = N-acetyl-D-glucosamine 6-phosphate + CoA + H(+) [RHEA:10292]
Step 2 of 2: phosphoacetylglucosamine mutase (EC 5.4.2.3). Genes: Pgm3 (RYNNIG_R03966, A0A7L1K3L7)
  N-acetyl-alpha-D-glucosamine 1-phosphate = N-acetyl-D-glucosamine 6-phosphate [RHEA:23804]

Sub-pathway: alpha-D-glucosamine 6-phosphate from D-fructose 6-phosphate
Step 1 of 1: glutamine--fructose-6-phosphate transaminase (isomerizing) (EC 2.6.1.16). Genes: Gfpt1 (RYNNIG_R04082, A0A7L1JGF5), Gfpt2 (RYNNIG_R01774, A0A7L1K479)
  D-fructose 6-phosphate + L-glutamine = D-glucosamine 6-phosphate + L-glutamate [RHEA:13237]
